Glycolysis / Gluconeogenesis in Bacillus marisflavi JCM 11544
Subsystem of EMBL GEMs Bacillus marisflavi JCM 11544, a genome-scale metabolic model of Bacillus marisflavi JCM 11544. It holds 19 reactions and 36 genes.
The model file names no subsystems; reactions are grouped by the subsystem or pathway that their identifiers have in BiGG, VMH, KEGG or MetaCyc, so a group may be only a fragment of its pathway.

1. Alcohol dehydrogenase (ethanol, NADP), EC 1.1.1.1, 1.1.1.184, 1.1.1.2
   Ethanol + NADP+ <=> Acetaldehyde + H+ + NADPH  (cytosol)
   Genes: WP_048014655.1 or WP_053427173.1 or WP_053428593.1

2. Enolase, EC 4.2.1.11
   D-Glycerate 2-phosphate <=> H2O + Phosphoenolpyruvate  (cytosol)
   Genes: eno [WP_048006749_1]

3. Pyruvate kinase, EC 2.7.1.40
   ADP + H+ + Phosphoenolpyruvate => ATP + Pyruvate  (cytosol)
   Genes: WP_053426359.1 or WP_053428494.1

4. L-lactate dehydrogenase, EC 1.1.1.27
   L-Lactate + NAD+ <=> H+ + NADH + Pyruvate  (cytosol)
   Genes: WP_053427689.1

5. Pyruvate dehydrogenase, EC 2.3.1.12
   CoA + NAD+ + Pyruvate => Acetyl-CoA + CO2 + NADH  (cytosol)
   Genes: (WP_048004197.1 and WP_053427431.1 and WP_053428820.1) or (WP_048004197.1 and WP_053427431.1 and K6T23_RS09225 [WP_053427432_1] and pdhA [WP_053427433_1])

6. Glycine-cleavage complex, EC 1.8.1.4
   NAD+ + Dihydrolipolprotein => H+ + NADH + Lipoylprotein  (cytosol)
   Genes: WP_048004197.1 or WP_053426278.1

7. Phosphoglycerate mutase, EC 5.4.2.12
   D-Glycerate 2-phosphate <=> 3-Phospho-D-glycerate  (cytosol)
   Genes: WP_048007175.1 or WP_053428150.1 or WP_053429733.1 or WP_082346721.1

8. Fructose-bisphosphate aldolase, EC 4.1.2.13
   D-Fructose 1,6-bisphosphate <=> Dihydroxyacetone phosphate + Glyceraldehyde 3-phosphate  (cytosol)
   Genes: K6T23_RS20605 [WP_053429664_1]

9. Triose-phosphate isomerase, EC 5.3.1.1
   Dihydroxyacetone phosphate <=> Glyceraldehyde 3-phosphate  (cytosol)
   Genes: tpiA [WP_048015738_1]

10. Glyceraldehyde-3-phosphate dehydrogenase, EC 1.2.1.59
   Glyceraldehyde 3-phosphate + NAD+ + Phosphate <=> 3-Phospho-D-glyceroyl phosphate + H+ + NADH  (cytosol)
   Genes: gap [WP_048006745_1]

11. Glyceraldehyde-3-phosphate dehydrogenase (NAD(P)+) (phosphorylating), EC 1.2.1.59
   3-Phospho-D-glyceroyl phosphate + H+ + NADPH => Glyceraldehyde 3-phosphate + NADP+ + Phosphate  (cytosol)
   Genes: WP_053426370.1

12. Fructose-bisphosphatase, EC 3.1.3.11
   D-Fructose 1,6-bisphosphate + H2O => D-Fructose 6-phosphate + Phosphate  (cytosol)
   Genes: glpX [WP_053429661_1]

13. Phosphofructokinase, EC 2.7.1.11
   ATP + D-Fructose 6-phosphate => ADP + D-Fructose 1,6-bisphosphate + H+  (cytosol)
   Genes: pfkA [WP_053426358_1]

14. Glucose-6-phosphate isomerase, EC 5.3.1.9
   D-Glucose 6-phosphate <=> D-Fructose 6-phosphate  (cytosol)
   Genes: WP_053429350.1

15. Glucose-6-phosphate phosphatase, EC 3.1.3.9
   D-Glucose 6-phosphate + H2O => D-Glucose + Phosphate  (cytosol)
   Genes: WP_053428962.1 or WP_053429366.1

16. Hexokinase (D-glucose:ATP), EC 2.7.1.2
   ATP + D-Glucose => ADP + D-Glucose 6-phosphate + H+  (cytosol)
   Genes: WP_053426575.1 or WP_053428326.1 or WP_053429438.1 or WP_053429598.1

17. Glycogen phosphorylase
   Glycogen + Phosphate => D-Glucose 1-phosphate  (cytosol)
   Genes: WP_053426232.1

18. Glucose-1-phosphate adenylyltransferase, EC 2.7.7.27
   ATP + D-Glucose 1-phosphate + H+ => ADPglucose + Diphosphate  (cytosol)
   Genes: WP_053426229.1 or WP_053426230.1 or WP_053429549.1

19. Glycogen synthase (ADPGlc), EC 2.4.1.21
   ADPglucose => ADP + Glycogen + H+  (cytosol)
   Genes: WP_053426231.1 or WP_053426753.1